L-arginine degradation via AST pathway in Photobacterium frigidiphilum

Class: Amino-acid degradation. Proteins placed by automatic annotation (unreviewed entries).

Sub-pathway: L-glutamate and succinate from L-arginine
Step 2 of 5: N-succinylarginine dihydrolase (EC 3.5.3.23). Genes: astB (C9J12_23430, A0A2T3J8Y7)
  N(2)-succinyl-L-arginine + 2 H2O + 2 H(+) = N(2)-succinyl-L-ornithine + 2 NH4(+) + CO2 [RHEA:19533]
Step 4 of 5: succinylglutamate-semialdehyde dehydrogenase (EC 1.2.1.71). Genes: astD (C9J12_07240, A0A2T3JLI7)
  N-succinyl-L-glutamate 5-semialdehyde + NAD(+) + H2O = N-succinyl-L-glutamate + NADH + 2 H(+) [RHEA:10812]
Step 5 of 5: succinylglutamate desuccinylase (EC 3.5.1.96). Genes: astE (C9J12_07970, A0A2T3JKD5)
  N-succinyl-L-glutamate + H2O = L-glutamate + succinate [RHEA:15169]
